Organism: Mycolicibacterium celeriflavum. Proteins placed by automatic annotation (unreviewed entries).

Member: phosphoenolpyruvate guanylyltransferase (EC 2.7.7.105). Genes: cofC (MCEL_16310, A0A1X0C4Y1)
  phosphoenolpyruvate + GTP + H(+) = enolpyruvoyl-2-diphospho-5'-guanosine + diphosphate [RHEA:30519]

Pathway: coenzyme F420 biosynthesis (cofactor biosynthesis) in Mycolicibacterium celeriflavum.
